One subsystem of EMBL GEMs Microbulbifer donghaiensis CGMCC 1 7063, a genome-scale metabolic model of Microbulbifer donghaiensis CGMCC 1 7063: 5 reactions and 6 genes.
The model file names no subsystems; reactions are grouped by the subsystem or pathway that their identifiers have in BiGG, VMH, KEGG or MetaCyc, so a group may be only a fragment of its pathway.

reaction | equation | compartment | EC | gene rule | PMID
L-alanine dehydrogenase | L-Alanine + H2O + NAD+ => H+ + NADH + Ammonium + Pyruvate | cytosol | 1.4.1.1 | WP_073276690.1 | -
Carboxyspermidine dehydrogenase | L-Aspartate 4-semialdehyde + H+ + NADPH + Putrescine => H2O + NADP+ + Carboxyspermidine | cytosol | 1.5.1.43 | WP_073275862.1 | -
Carboxynorspermidine decarboxylase | H+ + Carboxyspermidine => CO2 + Spermidine | cytosol | 4.1.1.96 | WP_084536009.1 | -
Ornithine transacetylase | N2-Acetyl-L-ornithine + L-Glutamate <=> N-Acetyl-L-glutamate + Ornithine | cytosol | 2.3.1.35 | WP_073272380.1 or WP_084536086.1 | -
Phosphoserine:homoserine phosphotransferase | L-Homoserine + O-Phospho-L-serine => O-Phospho-L-homoserine + L-Serine | cytosol | - | WP_073273670.1 | -

Subsystem: Amino Acid Metabolism